Organism: Massilia cellulosiltytica. Proteins placed by automatic annotation (unreviewed entries).

Sub-pathway: glycine from L-threonine
Step 2 of 2: glycine C-acetyltransferase (EC 2.3.1.29). Genes: kbl (GPY61_31290, A0A7X3KAU7)
  glycine + acetyl-CoA = (2S)-2-amino-3-oxobutanoate + CoA [RHEA:20736]

Pathway: L-threonine degradation via oxydo-reductase pathway (amino-acid degradation) in Massilia cellulosiltytica.
